AGORA2 Bacillus cereus subsp cytotoxis NVH 391 98: Reactions with no subsystem
Organism: Bacillus cereus subsp cytotoxis NVH 391 98
29 reactions and 59 genes.

1. ATP synthase (four protons for one ATP) (ATPS4), EC 3.6.3.14
   ADP [cytosol] + 4 H+ [extracellular space] + phosphate [cytosol] -> ATP [cytosol] + H2O [cytosol] + 3 H+ [cytosol]
   Genes: atpA and atpG and unknown gene and BCER98_RS19300 and (BCER98_RS17305 or BCER98_RS10905 or BCER98_RS19320) and atpD and (BCER98_RS19280 or BCER98_RS19280) and unknown genes

2. cytochrome oxidase bd (ubiquinol-8: 2 protons) (CYTBD), EC 1.10.3.14
   2 H+ [cytosol] + 0.5 O2 [cytosol] + Ubiquinol-8 [cytosol] -> H2O [cytosol] + 2 H+ [extracellular space] + Ubiquinone-8 [cytosol]
   Genes: 315749.4.3533_17.peg or 315749.4.3534_19.peg or 315749.4.3833_17.peg or 315749.4.3834_19.peg

3. menaquinol oxidase (7:2 protons) (CYTB_B3), EC 1.10.3.12
   4 H+ [cytosol] + Menaquinol 7 [cytosol] + 0.5 O2 [cytosol] -> H2O [cytosol] + 4 H+ [extracellular space] + Menaquinone 7 [cytosol]
   Genes: qoxB and qoxD and qoxA and qoxC

4. Cytochrome-c reductase (menaquinol 7: 3 protons) (CYOR3), EC 1.10.2.2
   2 Ferricytochrome c [cytosol] + H+ [cytosol] + Menaquinol 7 [cytosol] <-> 2 Ferrocytochrome C [cytosol] + 3 H+ [extracellular space] + Menaquinone 7 [cytosol]
   Genes: BCER98_RS06655 and BCER98_RS06665 and qcrB

5. cytochrome-c oxidase (2 protons) (CYO1b), EC 1.9.3.1
   2 Ferrocytochrome C + 2 H+ + 0.5 O2 -> 2 Ferricytochrome c + H2O  (cytosol)
   Genes: coxB or ctaF or ctaD or ctaE

6. cytochrome-c oxidase (H+/e- = 2) (CYOO3), EC 1.9.3.1
   2 Ferrocytochrome C [cytosol] + 6 H+ [cytosol] + 0.5 O2 [cytosol] -> 2 Ferricytochrome c [cytosol] + H2O [cytosol] + 4 H+ [extracellular space]
   Genes: ctaE and ctaD and coxB and ctaF

7. FMNH2-dependent monooxygenase (FDMO), EC 1.14.14.5
   Reduced FMN + Isethionic acid + O2 -> FMN + glycolaldehyde + H2O + H+ + Sulfite  (cytosol)
   Genes: ssuD or ssuD

8. FMNH2-dependent monooxygenase (methanesulfonate) (FDMO2), EC 1.14.14.34, 1.14.14.5, 1.14.14.
   Reduced FMN + methanesulfonate + O2 -> formaldehyde + FMN + H2O + H+ + Sulfite  (cytosol)
   Genes: ssuD or ssuD

9. FMNH2-dependent monooxygenase (ethanesulfonate) (FDMO3)
   ethanesulfonate + Reduced FMN + O2 -> Acetaldehyde + FMN + H2O + H+ + Sulfite  (cytosol)
   Genes: ssuD or ssuD

10. FMNH2-dependent monooxygenase (butanesulfonate) (FDMO4), EC 1.14.14.5
   butanesulfonate + Reduced FMN + O2 -> Butanal + FMN + H2O + H+ + Sulfite  (cytosol)
   Genes: ssuD or ssuD

11. FMN-dependent monooxygenase (hexanesulfonate) (FDMO5)
   Reduced FMN + hexanesulfonate + O2 -> FMN + H2O + H+ + hexanal + Sulfite  (cytosol)
   Genes: ssuD or ssuD

12. FMNH2-dependent monooxygenase (sulfoacetate) (FDMO6)
   Reduced FMN + O2 + sulfoacetate -> FMN + glyoxylate + H2O + H+ + Sulfite  (cytosol)
   Genes: ssuD or ssuD

13. Fe2 NAD oxidoreductase (FE2DH)
   2 Fe2+ + H+ + NAD+ <-> 2 Fe3+ + NADH  (cytosol)
   Genes: BCER98_RS18320 or BCER98_RS07960

14. bio1
   0.0079397 10-Formyltetrahydrofolate + 0.0079397 2-Demethylmenaquinone 8 + 0.0079397 5-Methyltetrahydrofolate + 0.0079397 acyl carrier protein + 0.0018061 Peptidoglycan polymer (n subunits) + 0.0079397 Adenosylcobalamin + 0.0018061 Anteisoheptadecanoyllipoteichoic acid (n=24), linked, unsubstituted + 0.0018061 Anteisoheptadecanoyllipoteichoic acid (n=24), linked, N-acetyl-D-glucosamine + 0.0018061 Anteisoheptadecanoyllipoteichoic acid (n=24), linked, D-alanine substituted + 0.0018061 Anteisoheptadecanoyllipoteichoic acid (n=24), linked, glucose substituted + 0.26756 L-alanine + 0.0079397 S-Adenosyl-L-methionine + 0.1934 L-arginine + 0.14833 L-asparagine + 0.14833 L-aspartate + 41.2914 ATP + 0.0079397 calcium(2+) + 0.0079397 Chloride + 0.0085871 cardiolipin (tetraoctadecanoyl, n-C18:0) + 0.0085871 cardiolipin (14-methyl-hexadecanoyl, anteiso-C17) + 0.0085871 cardiolipin (15-methyl-hexadecanoyl, iso-C17) + 0.0079397 CoA + 0.0079397 Co2+ + 0.026124 CTP + 0.0079397 Cu2+ + 0.056954 L-cysteine + 0.017228 dATP + 0.0096489 dCTP + 0.0096489 dGTP + DNA replication + 0.017228 dTTP + 0.0079397 FAD + 0.0079397 Fe2+ + 0.0079397 Fe3+ + 0.261 L-glutamine + 0.261 L-glutamate + 0.40933 Glycine + 0.0018061 glycerol teichoic acid (n=45), linked, unsubstituted + 0.0018061 glycerol teichoic acid (n=45), linked, D-ala substituted + 0.0018061 glycerol teichoic acid (n=45), linked, glucose substituted + 0.0079397 Reduced glutathione + 0.042403 GTP + 41.257 H+ + 0.081948 L-histidine + 0.0018061 Isoheptadecanoyllipoteichoic acid (n=24), linked, unsubstituted + 0.0018061 Isoheptadecanoyllipoteichoic acid (n=24), linked, N-acetyl-D-glucosamine + 0.0018061 Isoheptadecanoyllipoteichoic acid (n=24), linked, D-alanine substituted + 0.0018061 Isoheptadecanoyllipoteichoic acid (n=24), linked, glucose substituted + 0.27043 L-isoleucine + 0.0079397 potassium + 0.34746 L-leucine + 0.3237 L-lysine + 0.1135 L-methionine + 0.0079397 magnesium + 0.0079397 Mn2+ + 0.0079397 Menaquinone 8 + 0.0079397 NAD+ + 0.0079397 NADP+ + 0.0085871 phosphatidylethanolamine (dioctadecanoyl, n-C18:0) + 0.0085871 Phosphatidylethanolamine (14-methyl-hexadecanoyl, anteiso-C17) + 0.0085871 Phosphatidylethanolamine (15-methyl-hexadecanoyl, iso-C17) + 0.0085871 Phosphatidylglycerol (dioctadecanoyl, n-C18:0) + 0.0085871 Phosphatidylglycerol (14-methyl-hexadecanoyl, anteiso-C17) + 0.0085871 Phosphatidylglycerol (15-methyl-hexadecanoyl, iso-C17) + 0.17619 L-phenylalanine + 0.0079397 Protoheme + 0.16103 L-proline + Protein biosynthesis + 0.0079397 Putrescine + 0.0079397 Pyridoxal 5-phosphate + 0.0079397 Ubiquinone-8 + 0.0079397 Riboflavin + RNA transcription + 0.21675 L-serine + 0.0079397 Siroheme + 0.0079397 sulfate + 0.0079397 Spermidine + 0.0018061 Stearoyllipoteichoic acid (n=24), linked, unsubstituted + 0.0018061 Stearoyllipoteichoic acid (n=24), linked, N-acetyl-D-glucosamine + 0.0018061 Stearoyllipoteichoic acid (n=24), linked, D-alanine substituted + 0.0018061 Stearoyllipoteichoic acid (n=24), linked, glucose substituted + 0.0018061 minor teichoic acid (acetylgalactosamine glucose phosphate, n=30) + 0.0079397 5,6,7,8-Tetrahydrofolate + 0.0079397 Thiamine diphosphate + 0.18684 L-threonine + 0.054496 L-tryptophan + 0.11104 L-tyrosine + 0.0018061 Undecaprenyl diphosphate + 0.001806 UDP-D-glucuronate + 0.028225 UTP + 0.30772 L-valine + 0.0079397 Zinc -> 0.0072242 Peptidoglycan polymer (n-1 subunits) + 41.257 ADP + 0.0079397 apoprotein + Produced biomass + 0.0079397 Cobinamide + 0.0079397 5,6-Dimethylbenzimidazole + 45.354 H2O + 41.2491 phosphate + 0.1849 Diphosphate  (cytosol)

15. flavin reductase (NAD) (FLVRx), EC 1.5.1.36, 1.5.1.41
   H+ + NADH + Riboflavin -> NAD+ + Reduced riboflavin  (cytosol)
   Genes: folD

16. hydrogenase (ubiquinone-8: 2 protons) (HYD1), EC 1.12.99.6
   Hydrogen [cytosol] + 2 H+ [cytosol] + Ubiquinone-8 [cytosol] -> 2 H+ [extracellular space] + Ubiquinol-8 [cytosol]
   Genes: unknown gene and (BCER98_RS18970 or BCER98_RS18970 or BCER98_RS17420 or BCER98_RS17420) and unknown genes

17. NADH dehydrogenase (ubiquinone-8 ) (NADH5), EC 1.6.5.3
   H+ + NADH + Ubiquinone-8 -> NAD+ + Ubiquinol-8  (cytosol)
   Genes: (BCER98_RS18420 or BCER98_RS17900 or BCER98_RS17950 or BCER98_RS17900 or BCER98_RS17950 or BCER98_RS05225 or BCER98_RS19245 or BCER98_RS18645 or BCER98_RS05225) or BCER98_RS05980

18. NADH dehydrogenase (ubiquinone-8 & 3.5 protons) (NADH6), EC 1.6.5.3
   4.5 H+ [cytosol] + NADH [cytosol] + Ubiquinone-8 [cytosol] -> 3.5 H+ [extracellular space] + NAD+ [cytosol] + Ubiquinol-8 [cytosol]
   Genes: (BCER98_RS05235 or namA) or (nuoN and BCER98_RS19210 and unknown gene and BCER98_RS19240 and nuoI and nuoH and BCER98_RS19255 and nuoL and unknown genes and nuoB and BCER98_RS19225 and BCER98_RS19245 and nuoK)

19. NADH dehydrogenase (demethylmenaquinone-8 & 2.8 protons) (NADH8), EC 1.6.5.3
   2-Demethylmenaquinone 8 [cytosol] + 3.8 H+ [cytosol] + NADH [cytosol] -> 2-Demethylmenaquinol 8 [cytosol] + 2.8 H+ [extracellular space] + NAD+ [cytosol]
   Genes: namA or BCER98_RS05235

20. NADH dehydrogenase (demethylmenaquinone-8 & 0 protons) (NADH9), EC 1.6.5.3
   2-Demethylmenaquinone 8 + H+ + NADH -> 2-Demethylmenaquinol 8 + NAD+  (cytosol)
   Genes: (BCER98_RS05225 or BCER98_RS05225 or BCER98_RS19245 or BCER98_RS18645 or BCER98_RS17950 or BCER98_RS17900 or BCER98_RS17950 or BCER98_RS17900 or BCER98_RS18420) or BCER98_RS05980

21. Nitrate reductase (Ubiquinol-8) (NO3R1), EC 1.7.99.4
   2 H+ [cytosol] + Nitrate [cytosol] + Ubiquinol-8 [cytosol] -> H2O [cytosol] + 2 H+ [extracellular space] + Nitrite [cytosol] + Ubiquinone-8 [cytosol]
   Genes: 315749.4.3471_1.peg or 315749.4.3472_2.peg or 315749.4.3473_4.peg or 315749.4.3474_3.peg

22. nitrite Reductase (NADH) (NTRIR2x), EC 1.7.1.15
   5 H+ + 3 NADH + Nitrite -> 2 H2O + 3 NAD+ + Ammonium  (cytosol)
   Genes: 315749.4.209_52.peg or 315749.4.210_49.peg

23. Nitrite reductase (NADP) (NTRIR2y), EC 1.7.1.4
   5 H+ + 3 NADPH + Nitrite -> 2 H2O + 3 NADP+ + Ammonium  (cytosol)
   Genes: 315749.4.209_52.peg or 315749.4.210_49.peg

24. sn-glycerol 3-phosphate:quinone oxidoreductase (SNG3PQOR)
   Glycerol 3-phosphate + Chinone <-> Dihydroxyacetone phosphate + Hydroquinone  (cytosol)
   Genes: BCER98_RS04500

25. Cytochrome oxidase, proton pump (Menaquinol) (CYOmq), EC 1.10.3.12
   4 H+ [cytosol] + Menaquinol 8 [cytosol] + 0.5 O2 [cytosol] -> H2O [cytosol] + 4 H+ [extracellular space] + Menaquinone 8 [cytosol]
   Genes: 315749.4.2705_8.peg or 315749.4.2706_7.peg or 315749.4.2707_6.peg or 315749.4.2708_5.peg

26. NADH dehydrogenase (menaquinone-8 & 0 protons) (NADH10), EC 1.6.5.3
   H+ + Menaquinone 8 + NADH -> Menaquinol 8 + NAD+  (cytosol)
   Genes: (BCER98_RS19245 or BCER98_RS18645 or BCER98_RS05225 or BCER98_RS05225 or BCER98_RS17950 or BCER98_RS17900 or BCER98_RS17950 or BCER98_RS18420 or BCER98_RS17900) or BCER98_RS05980

27. cytochrome oxidase bd (menaquinol-8: 2 protons) (CYTBD2), EC 1.10.3.12
   2 H+ [cytosol] + Menaquinol 8 [cytosol] + 0.5 O2 [cytosol] -> H2O [cytosol] + 2 H+ [extracellular space] + Menaquinone 8 [cytosol]
   Genes: 315749.4.3533_17.peg or 315749.4.3534_19.peg or 315749.4.3833_17.peg or 315749.4.3834_19.peg

28. NADH dehydrogenase (menaquinone-8 & 2 protons) (NADH7), EC 1.6.5.3
   3 H+ [cytosol] + Menaquinone 8 [cytosol] + NADH [cytosol] -> 2 H+ [extracellular space] + Menaquinol 8 [cytosol] + NAD+ [cytosol]
   Genes: namA or BCER98_RS05235

29. Nitrate reductase (Menaquinol-8) (NO3R2), EC 1.7.99.4
   2 H+ [cytosol] + Menaquinol 8 [cytosol] + Nitrate [cytosol] -> H2O [cytosol] + 2 H+ [extracellular space] + Menaquinone 8 [cytosol] + Nitrite [cytosol]
   Genes: 315749.4.3471_1.peg or 315749.4.3472_2.peg or 315749.4.3473_4.peg or 315749.4.3474_3.peg